Target: ZNF563
Organism: Homo sapiens
Evidence: text mining, prediction, high-throughput screens or automatic expansion of pathway diagrams; not curated as such by hand
Identifier: Q8TA94
Protein name: Zinc finger protein 563

Text-mined or predicted regulation:
- Transcription factors without a cited paper, each regulates transcription of ZNF563: CEBPA, E2F4, ETS1, FOS, FOXA1, HNF4A, TFAP2C [PAZAR, DoRothEA confidence D]; TCF4 [ENCODE-proximal, ReMap, DoRothEA confidence D]

Intercellular roles and location: intracellular